Tetrahydrofolate interconversion in Aliiruegeria lutimaris

Class: One-carbon metabolism. Proteins placed by automatic annotation (unreviewed entries).

Member: glycine hydroxymethyltransferase (EC 2.1.2.1); D-alanine 2-hydroxymethyltransferase (EC 2.1.2.7). Genes: glyA (SAMN04488026_105134, A0A1G9EBI2)
  (6R)-5,10-methylene-5,6,7,8-tetrahydrofolate + glycine + H2O = (6S)-5,6,7,8-tetrahydrofolate + L-serine [RHEA:15481]
  (6R)-5,10-methylene-5,6,7,8-tetrahydrofolate + D-alanine + H2O = 2-methylserine + (6S)-5,6,7,8-tetrahydrofolate [RHEA:10064]
Member: methylenetetrahydrofolate reductase (NADH) (EC 1.5.1.54); methylenetetrahydrofolate reductase [NAD(P)H] (EC 1.5.1.20). Genes: SAMN04488026_10112 (A0A1G8QHR7)
  (6S)-5-methyl-5,6,7,8-tetrahydrofolate + NAD(+) = (6R)-5,10-methylene-5,6,7,8-tetrahydrofolate + NADH + H(+) [RHEA:19821]
Member: formate--tetrahydrofolate ligase (EC 6.3.4.3). Genes: fhs (SAMN04488026_102613, A0A1G8XD47)
  (6S)-5,6,7,8-tetrahydrofolate + formate + ATP = (6R)-10-formyltetrahydrofolate + ADP + phosphate [RHEA:20221]
Member: methylenetetrahydrofolate dehydrogenase (NADP(+)) (EC 1.5.1.5); methenyltetrahydrofolate cyclohydrolase (EC 3.5.4.9). Genes: folD (SAMN04488026_102614, A0A1G8XDS0)
  (6R)-5,10-methylene-5,6,7,8-tetrahydrofolate + NADP(+) = (6R)-5,10-methenyltetrahydrofolate + NADPH [RHEA:22812]
  (6R)-5,10-methenyltetrahydrofolate + H2O = (6R)-10-formyltetrahydrofolate + H(+) [RHEA:23700]
